Heme O biosynthesis in Tritonibacter litoralis

Class: Porphyrin-containing compound metabolism. Proteins placed by automatic annotation (unreviewed entries).

Sub-pathway: heme O from protoheme
Step 1 of 1: heme o synthase (EC 2.5.1.141). Genes: ctaB (GFB49_13220, A0A843YJI8)
  heme b + (2E,6E)-farnesyl diphosphate + H2O = Fe(II)-heme o + diphosphate [RHEA:28070]
